Organism: Methanothermobacter tenebrarum. Proteins placed by automatic annotation (unreviewed entries).

Sub-pathway: XMP from IMP
Step 1 of 1: IMP dehydrogenase (EC 1.1.1.205). Genes: guaB (DPC56_05185, A0A328PCS3)
  IMP + NAD(+) + H2O = XMP + NADH + H(+) [RHEA:11708]

Pathway: XMP biosynthesis via de novo pathway (purine metabolism) in Methanothermobacter tenebrarum.
